Regulon: Araha.3202s0010 targets
Species: Arabidopsis halleri
Database: PlantRegMap
Method: promoter motif matches that lie in conserved elements or pass the FunTFBS conservation filter

Targets with a functional binding site (FunTFBS) (8):
Araha.4834s0003, Araha.0118s0010, Araha.4339s0002, Araha.4834s0004, Araha.0709s0004, Araha.12090s0004, Araha.33550s0003, Araha.13232s0001

Targets with a motif in a conserved element (41):
Araha.0367s0003, Araha.1084s0039, Araha.13516s0014, Araha.13532s0008, Araha.14182s0005, Araha.1420s0005, Araha.14705s0004, Araha.16220s0005, Araha.16525s0001, Araha.16799s0002, Araha.17006s0009, Araha.1790s0008, Araha.18756s0003, Araha.1976s0006, Araha.21360s0004, Araha.2177s0019, Araha.2258s0004, Araha.2449s0009, Araha.25051s0007, Araha.26713s0003, Araha.28036s0002, Araha.28394s0004, Araha.28833s0005, Araha.32640s0003, Araha.33472s0001,
Araha.35580s0001, Araha.3774s0009, Araha.4851s0007, Araha.49879s0007, Araha.5052s0001, Araha.5353s0004, Araha.5556s0003, Araha.6604s0006, Araha.6699s0011, Araha.6928s0006, Araha.7809s0004, Araha.7834s0014, Araha.8008s0002, Araha.8092s0021, Araha.8671s0007, Araha.9182s0011
